Pathway: Alanine, aspartate and glutamate metabolism - Myotis yumanensis (Yuma myotis)
KEGG pathway myum00250
Organism: Myotis yumanensis (Yuma myotis) (Eukaryotes > Animals > Mammals > Chiroptera)
Genes are placed on KEGG's reference pathway by orthology. The organism may not use every step.
Class: Metabolism > Amino acid metabolism

[GABA (gamma-Aminobutyrate) shunt (module M00027, complete in this genome)]
1. L-Glutamate => 4-Aminobutanoate. L-Glutamate <=> 4-Aminobutanoate + CO2 (R00261, EC 4.1.1.15). Catalysed by glutamate decarboxylase: GAD1 (139015243), GAD2 (139022013).
2. 4-Aminobutanoate <=> Succinate semialdehyde. 4-Aminobutanoate + 2-Oxoglutarate <=> Succinate semialdehyde + L-Glutamate (R01648, EC 2.6.1.19). Catalysed by 4-aminobutyrate aminotransferase / (S)-3-amino-2-methylpropionate transaminase: ABAT (139009072).
3. Succinate semialdehyde => Succinate. Succinate semialdehyde + NAD+ + H2O <=> Succinate + NADH + H+ (R00713, EC 1.2.1.24). Catalysed by succinate-semialdehyde dehydrogenase: ALDH5A1 (138995489).

[Further reactions]
* L-Glutamate <=> Ammonia + 2-Oxoglutarate. L-Glutamate + NAD+ + H2O <=> 2-Oxoglutarate + Ammonia + NADH + H+ (R00243, EC 1.4.1.3). Catalysed by glutamate dehydrogenase (NAD(P)+): GLUD1 (139022114).
* L-Glutamate <=> Ammonia + 2-Oxoglutarate. L-Glutamate + NADP+ + H2O <=> 2-Oxoglutarate + Ammonia + NADPH + H+ (R00248, EC 1.4.1.3). Catalysed by glutamate dehydrogenase (NAD(P)+): GLUD1.
* L-Glutamate => L-Glutamine. ATP + L-Glutamate + Ammonia <=> ADP + Orthophosphate + L-Glutamine (R00253, EC 6.3.1.2). Catalysed by glutamine synthetase: GLUL (138996009).
* L-Glutamine => Ammonia + L-Glutamate. L-Glutamine + H2O <=> L-Glutamate + Ammonia (R00256, EC 3.5.1.2, 6.3.5.5). Catalysed by glutaminase: GLS2 (139007018), GLS (139014870); carbamoyl-phosphate synthase / aspartate carbamoyltransferase / dihydroorotase: CAD (139019765).
* Ammonia => Carbamoyl phosphate. 2 ATP + Ammonia + CO2 + H2O <=> 2 ADP + Orthophosphate + Carbamoyl phosphate (R00149, EC 6.3.4.16). Catalysed by carbamoyl-phosphate synthase (ammonia): CPS1 (139014979).
* L-Glutamine => Carbamoyl phosphate. 2 ATP + L-Glutamine + HCO3- + H2O <=> 2 ADP + Orthophosphate + L-Glutamate + Carbamoyl phosphate (R00575, EC 6.3.5.5). Catalysed by carbamoyl-phosphate synthase / aspartate carbamoyltransferase / dihydroorotase: CAD.
* 2-Oxoglutaramate => 2-Oxoglutarate. 2-Oxoglutaramate + H2O <=> 2-Oxoglutarate + Ammonia (R00269, EC 3.5.1.3). Catalysed by omega-amidase: NIT2 (139003798).
* L-Glutamine => D-Glucosamine 6-phosphate. L-Glutamine + D-Fructose 6-phosphate <=> L-Glutamate + D-Glucosamine 6-phosphate (R00768, EC 2.6.1.16). Catalysed by glutamine---fructose-6-phosphate transaminase (isomerizing): GFPT2 (139011300), GFPT1 (139019970).
* L-Glutamine => 5-Phosphoribosylamine. 5-Phosphoribosylamine + Diphosphate + L-Glutamate <=> L-Glutamine + 5-Phospho-alpha-D-ribose 1-diphosphate + H2O (R01072, EC 2.4.2.14). Catalysed by amidophosphoribosyltransferase: PPAT (138995613).
* (S)-1-Pyrroline-5-carboxylate <=> L-Glutamate. (S)-1-Pyrroline-5-carboxylate + NAD+ + 2 H2O <=> L-Glutamate + NADH + H+ (R00707, EC 1.2.1.88). Catalysed by 1-pyrroline-5-carboxylate dehydrogenase: ALDH4A1 (139002930).
* (S)-1-Pyrroline-5-carboxylate <=> L-Glutamate. (S)-1-Pyrroline-5-carboxylate + NADP+ + 2 H2O <=> L-Glutamate + NADPH + H+ (R00708, EC 1.2.1.88). Catalysed by 1-pyrroline-5-carboxylate dehydrogenase: ALDH4A1.
* Citrate => beta-Citryl-L-glutamate. ATP + Citrate + L-Glutamate <=> ADP + Orthophosphate + beta-Citryl-L-glutamate (R10677, EC 6.3.1.17). Catalysed by beta-citrylglutamate/N-acetylaspartylglutamate synthase: RIMKLB (139007363).
* L-Alanine <=> Pyruvate. L-Alanine + 2-Oxoglutarate <=> Pyruvate + L-Glutamate (R00258, EC 2.6.1.2). Catalysed by alanine transaminase: GPT (138993356), GPT2 (138997448).
* L-Alanine => Pyruvate. L-Alanine + Glyoxylate <=> Pyruvate + Glycine (R00369, EC 2.6.1.44). Catalysed by alanine-glyoxylate transaminase / (R)-3-amino-2-methylpropionate-pyruvate transaminase: AGXT2 (139008016); alanine-glyoxylate transaminase / serine-glyoxylate transaminase / serine-pyruvate transaminase: AGXT (139015162).
* 2-Oxosuccinamate => Oxaloacetate. 2-Oxosuccinamate + H2O <=> Oxaloacetate + Ammonia (R00348, EC 3.5.1.3). Catalysed by omega-amidase: NIT2.
* L-Aspartate <=> Oxaloacetate. L-Aspartate + 2-Oxoglutarate <=> Oxaloacetate + L-Glutamate (R00355, EC 2.6.1.1). Catalysed by aspartate aminotransferase, cytoplasmic: GOT1L1 (139004882), GOT1 (139021828); aspartate aminotransferase, mitochondrial: GOT2 (138996739).
* L-Aspartate => Oxaloacetate. L-Aspartate + H2O + Oxygen <=> Oxaloacetate + Ammonia + Hydrogen peroxide (R00357, EC 1.4.3.2). Catalysed by L-amino-acid oxidase: IL4I1 (139000097), 139002384.
* D-Aspartate => Oxaloacetate. D-Aspartate + H2O + Oxygen <=> Oxaloacetate + Ammonia + Hydrogen peroxide (R00359, EC 1.4.3.1). Catalysed by D-aspartate oxidase: DDO (139012258).
* L-Aspartate => N-Acetyl-L-aspartate. Acetyl-CoA + L-Aspartate <=> CoA + N-Acetyl-L-aspartate (R00487, EC 2.3.1.17). Catalysed by aspartate N-acetyltransferase: ASPNAT (138998326).
* N-Acetyl-L-aspartate => L-Aspartate. N-Acetyl-L-aspartate + H2O <=> Acetate + L-Aspartate (R00488, EC 3.5.1.15). Catalysed by aspartoacylase: ASPA (138993642).
* L-Aspartate <=> L-Asparagine. ATP + L-Aspartate + L-Glutamine + H2O <=> AMP + Diphosphate + L-Asparagine + L-Glutamate (R00578, EC 6.3.5.4). Catalysed by asparagine synthase (glutamine-hydrolysing): ASNS (139016370).
* L-Aspartate => N6-(1,2-Dicarboxyethyl)-AMP. GTP + IMP + L-Aspartate <=> GDP + Orthophosphate + N6-(1,2-Dicarboxyethyl)-AMP (R01135, EC 6.3.4.4). Catalysed by adenylosuccinate synthase: ADSS2 (138999314), ADSS1 (139008633).
* N6-(1,2-Dicarboxyethyl)-AMP => Fumarate. N6-(1,2-Dicarboxyethyl)-AMP <=> Fumarate + AMP (R01083, EC 4.3.2.2). Catalysed by adenylosuccinate lyase: ADSL (139007587).
* L-Aspartate => N-Carbamoyl-L-aspartate. Carbamoyl phosphate + L-Aspartate <=> Orthophosphate + N-Carbamoyl-L-aspartate (R01397, EC 2.1.3.2). Catalysed by carbamoyl-phosphate synthase / aspartate carbamoyltransferase / dihydroorotase: CAD.
* L-Aspartate => N-(L-Arginino)succinate. ATP + L-Citrulline + L-Aspartate <=> AMP + Diphosphate + N-(L-Arginino)succinate (R01954, EC 6.3.4.5). Catalysed by argininosuccinate synthase: ASS1 (139020686).
* N-(L-Arginino)succinate => Fumarate. N-(L-Arginino)succinate <=> Fumarate + L-Arginine (R01086, EC 4.3.2.1). Catalysed by argininosuccinate lyase: ASL (139008997).
* N-Acetyl-L-aspartate => N-Acetylaspartylglutamate. ATP + N-Acetyl-L-aspartate + L-Glutamate <=> ADP + Orthophosphate + N-Acetylaspartylglutamate (R10678, EC 6.3.2.41, 6.3.2.42). Catalysed by beta-citrylglutamate/N-acetylaspartylglutamate synthase: RIMKLB; N-acetylaspartylglutamate/N-acetylaspartylglutamylglutamate synthase: RIMKLA (139003308).
* N-Acetylaspartylglutamate => N-Acetyl-L-aspartate. N-Acetylaspartylglutamate + H2O <=> N-Acetyl-L-aspartate + L-Glutamate (R10687, EC 3.4.17.21). Catalysed by glutamate carboxypeptidase II (folate hydrolase 1): FOLH1 (139018232).
* N-Acetylaspartylglutamate => N-Acetylaspartylglutamylglutamate. ATP + N-Acetylaspartylglutamate + L-Glutamate <=> ADP + Orthophosphate + N-Acetylaspartylglutamylglutamate (R10693, EC 6.3.2.42). Catalysed by N-acetylaspartylglutamate/N-acetylaspartylglutamylglutamate synthase: RIMKLA.
* N-Acetylaspartylglutamylglutamate => N-Acetylaspartylglutamate. N-Acetylaspartylglutamylglutamate + H2O <=> N-Acetylaspartylglutamate + L-Glutamate (R10688, EC 3.4.17.21). Catalysed by glutamate carboxypeptidase II (folate hydrolase 1): FOLH1.

[Modules complete in this genome]
* GABA (gamma-Aminobutyrate) shunt (M00027)
